Organism: Homo sapiens

Components:
1. CAVIN1 (Caveolae-associated protein 1, UniProt Q6NZI2)
2. MYOF (Myoferlin, UniProt Q9NZM1)

hu.MAP: huMAP3_01201.1
Evidence: machine learning method evidence used in automatic assertion (ECO:0008004)

Complex: Predicted complex CAVIN1-MYOF
Complex Portal accession: CPX-20021